Organism: Cucumis sativus L.
Source: MapMan bin assignment (PLAZA 5.0)

Genes assigned to this bin (2):
- CsaV3_4G010610
- CsaV3_4G005640

MapMan bin: External stimuli response > pathogen > defense mechanisms > pathogen polygalacturonase inhibitor (PGIP)
Identifier: 26.9.3.4
Parent bin: External stimuli response > pathogen > defense mechanisms
